One subsystem of EMBL GEMs Pleomorphomonas koreensis DSM 23070, a genome-scale metabolic model of Pleomorphomonas koreensis DSM 23070: 7 reactions and 8 genes.
The model file names no subsystems; reactions are grouped by the subsystem or pathway that their identifiers have in BiGG, VMH, KEGG or MetaCyc, so a group may be only a fragment of its pathway.

- 2 Fe3+ [extracellular space] + Ubiquinol [cytosol] => 2 Fe2+ [extracellular space] + 2 H+ [extracellular space] + Ubiquinone [cytosol]. Quinon:iron(III) oxidoreductase, no gene assigned.
- 3 H+ [cytosol] + NADH [cytosol] + Ubiquinone [cytosol] => NAD+ [cytosol] + 2 H+ [extracellular space] + Ubiquinol [cytosol]. NADH dehydrogenase, encoded by WP_026781962.1 or WP_026781963.1.
- 2 H+ [cytosol] + H2 [cytosol] + Menaquinone 8 [cytosol] => Menaquinol 8 [cytosol] + 2 H+ [extracellular space]. Hydrogenase (menaquinone8: 2 protons), encoded by WP_026783387.1 and WP_026783388.1 and WP_026783389.1.
- 3 H+ + NADH + Ferredoxin (reduced form 4:2) => 2 H2 + NAD+ + Ferredoxin (oxidized form 4:2) in the cytosol. Ferredoxin NADH linked hydrogenase, encoded by WP_026781962.1 and WP_026781963.1 and WP_053239450.1.
- 2 H2 + NADP+ + Ferredoxin (oxidized form 4:2) <=> 3 H+ + NADPH + Ferredoxin (reduced form 4:2) in the cytosol. Ferredoxin NADPH linked hydrogenase, encoded by WP_026781962.1 and WP_026781963.1 and WP_053239450.1.
- NADH + 2 Rubredoxin oxidized => H+ + NAD+ + 2 Rubredoxin reduced in the cytosol. Rubredoxin oxidoreductase, encoded by WP_026783382.1 and WP_026784843.1.
- 4 H+ + O2 + 4 Rubredoxin reduced => 2 H2O + 4 Rubredoxin oxidized in the cytosol. Rubredoxin oxygen reductase, no gene assigned.

Genes: WP_026783387.1, WP_026783388.1, WP_026783389.1, WP_026781962.1, WP_026781963.1, WP_053239450.1, WP_026783382.1, WP_026784843.1

Subsystem: Energy Metabolism